Menaquinone biosynthesis in Blastomonas ursincola

Class: Quinol/quinone metabolism. Proteins placed by automatic annotation (unreviewed entries).

Sub-pathway: menaquinol from 1,4-dihydroxy-2-naphthoate
Step 2 of 2: demethylmenaquinone methyltransferase (EC 2.1.1.163); 2-methoxy-6-polyprenyl-1,4-benzoquinol methylase (EC 2.1.1.201). Genes: ubiE (FG486_05230, A0A7V8U7S7)
  a 2-demethylmenaquinol + S-adenosyl-L-methionine = a menaquinol + S-adenosyl-L-homocysteine + H(+) [RHEA:42640]
  a 2-methoxy-6-(all-trans-polyprenyl)benzene-1,4-diol + S-adenosyl-L-methionine = a 5-methoxy-2-methyl-3-(all-trans-polyprenyl)benzene-1,4-diol + S-adenosyl-L-homocysteine + H(+) [RHEA:28286]
